Peroxisomal fatty acid beta-oxidation in Pyrenophora teres f. teres 0-1

Class: Lipid metabolism. Proteins placed by automatic annotation (unreviewed entries).

Member: acyl-CoA oxidase (EC 1.3.3.6). Genes: PTT_10761 (E3RQ03)
  a 2,3-saturated acyl-CoA + O2 = a (2E)-enoyl-CoA + H2O2 [RHEA:38959]
Other members. Genes: PTT_03254 (E3RDW6)
